Pathway: Mucin type O-glycan biosynthesis - Drosophila navojoa
KEGG pathway dnv00512
Organism: Drosophila navojoa (Eukaryotes > Animals > Insects > Diptera)
Genes are placed on KEGG's reference pathway by orthology. The organism may not use every step.
Class: Metabolism > Glycan biosynthesis and metabolism

O-glycans are a class of glycans that modify serine or threonine residues of proteins. Biosynthesis of O-glycans starts from the transfer of N-acetylgalactosamine (GalNAc) to serine or threonine. The first GalNAc may be extended with sugars including galactose, N-acetylglucosamine, fucose, or sialic acid, but not mannose, glucose, or xylose. Depending on the sugars added, there are four common O-glycan core structures, cores 1 through 4, and an additional four, cores 5 though 8. Mucins are highly O-glycosylated glycoproteins ubiquitous in mucous secretions on cell surfaces and in body fluids. Mucin O-glycans can be branched, and many sugars or groups of sugars are antigenic. Important modifications of mucin O-glycans include O-acetylation of sialic acid and O-sulfation of galactose and N-acetylglucosamine.

Reactions
[Protein]-L-serine + UDP-N-acetyl-D-galactosamine => Tn antigen. UDP-N-acetyl-D-galactosamine + [Protein]-L-serine <=> UDP + Tn antigen (R05907, EC 2.4.1.41). Catalysed by polypeptide N-acetylgalactosaminyltransferase: Pgant5 (108649643), Pgant1 (108653182), Pgant7 (108657450), Pgant9 (108653645), Pgant8 (108650267), Pgant6 (108651536), Pgant3 (108653277), Pgant2 (108649982), 115563271, 115561968, Pgant35A (115563707).
Tn antigen => Thomsen-Friedenreich antigen. UDP-D-galactose + Tn antigen <=> UDP + Thomsen-Friedenreich antigen (R05908, EC 2.4.1.122). Catalysed by glycoprotein-N-acetylgalactosamine 3-beta-galactosyltransferase: 108650532, 108657676, 108650606, tgy (115564594), C1GalTA (115564757), 115564319, 115564321.
